A KEGG organism pathway
Organism: Scleropages formosus (Asian bonytongue) (Eukaryotes > Animals > Fishes > other Teleostei)
The steps and any description are KEGG's general ones. This genome's genes are matched to them by orthology.

[Reaction sequence 1]
(1) D-Galactose <=> alpha-D-Galactose (R10619, EC 5.1.3.3). Catalysed by aldose 1-epimerase: galm (108926956).
(2) alpha-D-Galactose => alpha-D-Galactose 1-phosphate. ATP + alpha-D-Galactose <=> ADP + alpha-D-Galactose 1-phosphate (R01092, EC 2.7.1.6). Catalysed by galactokinase: galk1 (108939971).
(3) alpha-D-Galactose 1-phosphate + UDP-glucose <=> UDP-alpha-D-galactose + D-Glucose 1-phosphate. UDP-glucose + alpha-D-Galactose 1-phosphate <=> D-Glucose 1-phosphate + UDP-alpha-D-galactose (R00955, EC 2.7.7.12). Catalysed by UDPglucose--hexose-1-phosphate uridylyltransferase: galt (108936019).
(4) UDP-alpha-D-galactose <=> UDP-glucose. UDP-glucose <=> UDP-alpha-D-galactose (R00291, EC 5.1.3.2). Catalysed by UDP-glucose 4-epimerase: gale (108931263).

[Further reactions]
  D-Galactose <=> Galactitol. D-Galactose + NADH + H+ <=> Galactitol + NAD+ (R01093, EC 1.1.1.21). Catalysed by aldehyde reductase: 108920995, 108931984.
  D-Tagatose 6-phosphate <=> D-Tagatose 1,6-bisphosphate. D-Tagatose 6-phosphate + ATP <=> D-Tagatose 1,6-bisphosphate + ADP (R03236, EC 2.7.1.11). Catalysed by 6-phosphofructokinase 1: pfkmb (108918432), pfkla (108918690), pfklb (108929442), pfkp (108937687), 108939069.
  D-Tagatose 6-phosphate <=> D-Tagatose 1,6-bisphosphate. CTP + D-Tagatose 6-phosphate <=> CDP + D-Tagatose 1,6-bisphosphate (R03237, EC 2.7.1.11). Catalysed by 6-phosphofructokinase 1: pfkmb, pfkla, pfklb, pfkp, 108939069.
  D-Tagatose 6-phosphate <=> D-Tagatose 1,6-bisphosphate. UTP + D-Tagatose 6-phosphate <=> UDP + D-Tagatose 1,6-bisphosphate (R03238, EC 2.7.1.11). Catalysed by 6-phosphofructokinase 1: pfkmb, pfkla, pfklb, pfkp, 108939069.
  D-Tagatose 6-phosphate <=> D-Tagatose 1,6-bisphosphate. ITP + D-Tagatose 6-phosphate <=> IDP + D-Tagatose 1,6-bisphosphate (R03239, EC 2.7.1.11). Catalysed by 6-phosphofructokinase 1: pfkmb, pfkla, pfklb, pfkp, 108939069.
  D-Galactose <=> Galactitol. D-Galactose + NADPH + H+ <=> Galactitol + NADP+ (R01095, EC 1.1.1.21). Catalysed by aldehyde reductase: 108920995, 108931984.
  UDP-alpha-D-galactose => Lactose. UDP-alpha-D-galactose + D-Glucose <=> UDP + Lactose (R00503, EC 2.4.1.22). Catalysed by beta-1,4-galactosyltransferase 1: 108925913, 108925916, 108927818, b4galt1l (108938816); beta-1,4-galactosyltransferase 2: b4galt2 (108935233).
  Lactose => alpha-D-Glucose + D-Galactose. Lactose + H2O <=> alpha-D-Glucose + D-Galactose (R01678, EC 3.2.1.108, 3.2.1.23). Catalysed by lactase-phlorizin hydrolase: lct (108928209); beta-galactosidase: glb1 (108940743).
  alpha-D-Glucose <=> alpha-D-Glucose 6-phosphate. ATP + alpha-D-Glucose <=> ADP + alpha-D-Glucose 6-phosphate (R01786, EC 2.7.1.1, 2.7.1.2). Catalysed by hexokinase: hkdc1 (108932826), hk1 (108932827), hk2 (108940326); glucokinase: 108932222, gck (108940338).
  alpha-D-Glucose 6-phosphate <=> alpha-D-Glucose. alpha-D-Glucose 6-phosphate + H2O <=> alpha-D-Glucose + Orthophosphate (R01788, EC 3.1.3.9). Catalysed by glucose-6-phosphatase: g6pc3 (108924810), 108928080, g6pc1a.2 (108928262).
  alpha-D-Galactosyl-(1->3)-1D-myo-inositol <=> D-Galactose + myo-Inositol. alpha-D-Galactosyl-(1->3)-1D-myo-inositol + H2O <=> myo-Inositol + D-Galactose (R01194, EC 3.2.1.22). Catalysed by alpha-galactosidase: gla (108922828).
  Raffinose => Sucrose. Raffinose + H2O <=> D-Galactose + Sucrose (R01103, EC 3.2.1.22). Catalysed by alpha-galactosidase: gla.
  Sucrose => D-Glucose + D-Fructose. Sucrose + H2O <=> D-Fructose + D-Glucose (R00801, EC 3.2.1.20). Catalysed by maltase-glucoamylase: si (108924670); lysosomal alpha-glucosidase: gaa2 (108926133), gaa (108936742); neutral alpha-glucosidase C: ganc (108919583).
  Melibiose => D-Galactose + D-Glucose. Melibiose + H2O <=> D-Galactose + D-Glucose (R01101, EC 3.2.1.22). Catalysed by alpha-galactosidase: gla.
  Stachyose => D-Galactose + Raffinose. Stachyose + H2O <=> Raffinose + D-Galactose (R03634, EC 3.2.1.22). Catalysed by alpha-galactosidase: gla.
  D-Gal alpha 1->6D-Gal alpha 1->6D-Glucose => Melibiose + D-Galactose. D-Gal alpha 1->6D-Gal alpha 1->6D-Glucose + H2O <=> D-Galactose + Melibiose (R05549, EC 3.2.1.22). Catalysed by alpha-galactosidase: gla.
  D-Glucose 1-phosphate <=> alpha-D-Glucose 6-phosphate (R00959, EC 5.4.2.2). Catalysed by phosphoglucomutase: 108934955, pgm1 (108935558); phosphoglucomutase / phosphopentomutase: pgm2 (108925688).
  3-beta-D-Galactosyl-sn-glycerol <=> Glycerol + D-Galactose. 3-beta-D-Galactosyl-sn-glycerol + H2O <=> D-Galactose + Glycerol (R01104, EC 3.2.1.22). Catalysed by alpha-galactosidase: gla.
  Epimelibiose <=> D-Mannose + D-Galactose. Epimelibiose + H2O <=> D-Mannose + D-Galactose (R01329, EC 3.2.1.22). Catalysed by alpha-galactosidase: gla.
  Melibiitol <=> D-Sorbitol + D-Galactose. Melibiitol + H2O <=> D-Sorbitol + D-Galactose (R02926, EC 3.2.1.22). Catalysed by alpha-galactosidase: gla.

This pathway is Galactose metabolism - Scleropages formosus (Asian bonytongue).
KEGG pathway sfm00052
Class: Metabolism > Carbohydrate metabolism

[Modules complete in this genome]
  Galactose degradation, Leloir pathway, galactose => alpha-D-glucose-1P (M00632)
  UDP-Gal biosynthesis, Gal => UDP-Gal (M00554)
